Organism: Eikenella corrodens KCOM 3110, genome GCF_003990355.1 (Betaproteobacteria); 5 of 8 orthologous groups of one pathway present.

- PdxB, 4-phosphoerythronate dehydrogenase (COG1052; EC 1.1.1.290): ELB75_RS11580 (WP_126984024.1, 312 aa)
  4-phospho-D-erythronate + NAD(+) = (R)-3-hydroxy-2-oxo-4-phosphooxybutanoate + NADH + H(+)
- dxs, Deoxyxylulose-5-phosphate synthase (COG1154; EC 2.2.1.7): ELB75_RS03985 (WP_126982808.1, 626 aa)
  D-glyceraldehyde 3-phosphate + pyruvate + H(+) = 1-deoxy-D-xylulose 5-phosphate + CO2
- pdxA, 4-hydroxy-L-threonine phosphate dehydrogenase PdxA (COG1995; EC 1.1.1.262): ELB75_RS03030 (WP_126982666.1, 332 aa)
  4-(phosphooxy)-L-threonine + NAD(+) = 3-amino-2-oxopropyl phosphate + CO2 + NADH
- pdxJ, Pyridoxine 5'-phosphate synthase PdxJ (COG0854; EC 2.6.99.2): ELB75_RS04580 (WP_126982912.1, 243 aa)
  3-amino-2-oxopropyl phosphate + 1-deoxy-D-xylulose 5-phosphate = pyridoxine 5'-phosphate + phosphate + 2 H2O + H(+)
- pdxH, Pyridoxine/pyridoxamine 5'-phosphate oxidase (COG0259; EC 1.4.3.5): ELB75_RS00985 (WP_049259363.1, 210 aa)
  (1) pyridoxamine 5'-phosphate + O2 + H2O = pyridoxal 5'-phosphate + H2O2 + NH4(+). (2) pyridoxine 5'-phosphate + O2 = pyridoxal 5'-phosphate + H2O2
Not found in this genome: pdxK (COG2240), SNZ1 (COG0214), SNZ2 (COG0311)

Pathway or system: Pyridoxal phosphate biosynthesis.
